phaeogem Fistulifera solaris: L-tyrosine degradation III
Organism: Fistulifera solaris
3 reactions and 30 genes.

reaction | equation | compartment | EC | gene rule | PMID
4-Hydroxyphenylethanol:NAD+ oxidoreductase | H+ + (4-hydroxyphenyl)acetaldehyde + NADH => 4-tyrosol + NAD+ | cytosol | - | (FisN_4Lh529 and FisN_4Hh529) or (FisN_28Hh015) or (FisN_9Lh078 and FisN_9Hh078) or (FisN_3Hh142 and FisN_3Lh142) or (FisN_20Lh225 and FisN_20Hh225) | -
L-tyrosine:pyruvate aminotransferase | L-tyrosine + pyruvate <=> 3-(4-hydroxyphenyl)pyruvate + L-alanine | cytosol | - | (FisN_34Lh035 and FisN_34Hh035) or (FisN_1Lh722 and FisN_1Hh722) | -
tyrosine aminotransferase | L-tyrosine + 2-oxoglutarate <=> 3-(4-hydroxyphenyl)pyruvate + L-glutamate | cytosol | - | (FisN_21Hh146 and FisN_21Lh146) or (FisN_22Hh121 and FisN_22Lh121) or (FisN_24Hh010 and FisN_24Lh010) or (FisN_25Hu214 and FisN_23Hh166 and FisN_23Lh166) or (FisN_25Lh036 and FisN_25Hh036) or (FisN_13Lh101 and FisN_13Hh101) or (FisN_2Hh220 and FisN_2Lh220) or (FisN_33Hh038 and FisN_33Lh038) | -

Genes: FisN_4Lh529, FisN_4Hh529, FisN_28Hh015, FisN_9Lh078, FisN_9Hh078, FisN_3Hh142, FisN_3Lh142, FisN_20Lh225, FisN_20Hh225, FisN_34Lh035, FisN_34Hh035, FisN_1Lh722, FisN_1Hh722, FisN_21Hh146, FisN_21Lh146, FisN_22Hh121, FisN_22Lh121, FisN_24Hh010, FisN_24Lh010, FisN_25Hu214, FisN_23Hh166, FisN_23Lh166, FisN_25Lh036, FisN_25Hh036, FisN_13Lh101, FisN_13Hh101, FisN_2Hh220, FisN_2Lh220, FisN_33Hh038, FisN_33Lh038